Oxidative Phosphorylation in Spirosoma luteum DSM 19990
Subsystem of EMBL GEMs Spirosoma luteum DSM 19990, a genome-scale metabolic model of Spirosoma luteum DSM 19990. It holds 10 reactions and 19 genes.
The model file names no subsystems; reactions are grouped by the subsystem or pathway that their identifiers have in BiGG, VMH, KEGG or MetaCyc, so a group may be only a fragment of its pathway.

reaction | equation | compartment | EC | gene rule | PMID
Glucose dehydrogenase (ubiquinone-8 as acceptor) | Ubiquinone-8 [cytosol] + D-Glucose [extracellular space] + H2O [extracellular space] → Ubiquinol-8 [cytosol] + D-Gluconate [extracellular space] + H+ [extracellular space] | several | - | WP_018620594.1 | -
Glucose dehydrogenase (ubiquinone-8 as acceptor) (periplasm) | Ubiquinone-8 [cytosol] + D-Glucose [periplasm] + H2O [periplasm] → Ubiquinol-8 [cytosol] + D-Gluconate [periplasm] + H+ [periplasm] | several | - | WP_018619046.1 or WP_018619482.1 or WP_018619610.1 or WP_018619795.1 or WP_018620594.1 or WP_018621231.1 | -
L-Lactate dehydrogenase (ubiquinone) | L-Lactate + Ubiquinone-8 → Pyruvate + Ubiquinol-8 | cytosol | 1.1.2.3 | WP_018622340.1 | -
L-Lactate dehydrogenase (menaquinone) | L-Lactate + Menaquinone 8 → Menaquinol 8 + Pyruvate | cytosol | 1.1.2.3 | WP_018622340.1 | -
NADH dehydrogenase (ubiquinone-8 ) | H+ + Nicotinamide adenine dinucleotide - reduced + Ubiquinone-8 → Nicotinamide adenine dinucleotide + Ubiquinol-8 | cytosol | - | WP_018620299.1 | -
NADPH Quinone Reductase (Ubiquinone-8) | H+ + Nicotinamide adenine dinucleotide phosphate - reduced + Ubiquinone-8 → Nicotinamide adenine dinucleotide phosphate + Ubiquinol-8 | cytosol | - | WP_018618953.1 | -
Nitrate reductase (Ubiquinol-8) | 2 H+ [cytosol] + Nitrate [cytosol] + Ubiquinol-8 [cytosol] → H2O [cytosol] + Nitrite [cytosol] + Ubiquinone-8 [cytosol] + 2 H+ [extracellular space] | several | - | - | -
Nitrite Reductase (NADH) | 5 H+ + 3 Nicotinamide adenine dinucleotide - reduced + Nitrite → 2 H2O + 3 Nicotinamide adenine dinucleotide + Ammonium | cytosol | 1.7.1.4 | WP_018621937.1 and WP_026260984.1 | -
QRr | H+ + Nicotinamide adenine dinucleotide phosphate - reduced + Ubiquinone → Nicotinamide adenine dinucleotide phosphate + Ubiquinol | cytosol | - | WP_018618204.1 | -
Thioredoxin reductase (NADPH) | H+ + Nicotinamide adenine dinucleotide phosphate - reduced + Oxidized thioredoxin → Nicotinamide adenine dinucleotide phosphate + Reduced thioredoxin | cytosol | 1.8.1.9 | WP_018618314.1 or WP_018621563.1 or WP_018622036.1 or WP_018622040.1 or WP_018623028.1 or WP_018623059.1 or WP_026261112.1 or (WP_018622040.1 and WP_026261112.1) or (WP_018623059.1 and WP_026261112.1) | -

Genes: WP_018620594.1, WP_018619046.1, WP_018619482.1, WP_018619610.1, WP_018619795.1, WP_018621231.1, WP_018622340.1, WP_018620299.1, WP_018618953.1, WP_018621937.1, WP_026260984.1, WP_018618204.1, WP_018618314.1, WP_018621563.1, WP_018622036.1, WP_018622040.1, WP_018623028.1, WP_018623059.1, WP_026261112.1